Glycolysis / Gluconeogenesis in Oleispira sp.
Subsystem of Oleispira_sp__MAG_02__testmultiplegenomes_RAST_fbamodel_SEED_model (TheMEMOLab/SalmonMicrobialGenomeAtlas_SMGA), a genome-scale metabolic model of Oleispira sp.. It holds 13 reactions and 18 genes.
The model file names no subsystems; reactions are grouped by the subsystem or pathway that their identifiers have in BiGG, VMH, KEGG or MetaCyc, so a group may be only a fragment of its pathway.

- ATP + Oxaloacetate → ADP + CO2 + Phosphoenolpyruvate in the cytosol_0. ATP oxaloacetate carboxy lyase transphosphorylatingphosphoenolpyruvate forming (EC 4.1.1.49), encoded by Oleispira_sp._MAG_02__testmultiplegenomes.RAST.CDS.759 or Oleispira_sp._MAG_02__testmultiplegenomes.RAST.CDS.1048.
- 2-Phospho-D-glycerate ⇌ H2O + Phosphoenolpyruvate in the cytosol_0. 2 phospho D glycerate hydro lyase phosphoenolpyruvate forming (EC 4.2.1.11), encoded by Oleispira_sp._MAG_02__testmultiplegenomes.RAST.CDS.361 or Oleispira_sp._MAG_02__testmultiplegenomes.RAST.CDS.175.
- ADP + Phosphoenolpyruvate + H+ → ATP + Pyruvate in the cytosol_0. ATP pyruvate 2 O phosphotransferase (EC 2.7.1.40), encoded by unknown gene.
- Pyruvate + TPP + H+ → CO2 + 2-Hydroxyethyl-ThPP in the cytosol_0. pyruvate thiamin diphosphate acetaldehydetransferase decarboxylating (EC 1.2.4.1, 2.2.1.6, 4.1.1.1), encoded by (Oleispira_sp._MAG_02__testmultiplegenomes.RAST.CDS.1943 and Oleispira_sp._MAG_02__testmultiplegenomes.RAST.CDS.1944) or Oleispira_sp._MAG_02__testmultiplegenomes.RAST.CDS.1697.
- Lipoamide + 2-Hydroxyethyl-ThPP → TPP + S-Acetyldihydrolipoamide in the cytosol_0. 2-(alpha-Hydroxyethyl)thiamine diphosphate:lipoamide (EC 1.2.4.1), encoded by Oleispira_sp._MAG_02__testmultiplegenomes.RAST.CDS.1697.
- CoA + S-Acetyldihydrolipoamide → Acetyl-CoA + Dihydrolipoamide in the cytosol_0. acetyl-CoA:enzyme N6-(dihydrolipoyl)lysine S-acetyltransferase (EC 2.3.1.12), encoded by Oleispira_sp._MAG_02__testmultiplegenomes.RAST.CDS.291 or Oleispira_sp._MAG_02__testmultiplegenomes.RAST.CDS.1696.
- NAD + Phosphate + Glyceraldehyde3-phosphate ⇌ NADH + H+ + 1,3-Bisphospho-D-glycerate in the cytosol_0. D-Glyceraldehyde-3-phosphate:NAD+ oxidoreductase(phosphorylating) (EC 1.2.1.12, 1.2.1.59), encoded by Oleispira_sp._MAG_02__testmultiplegenomes.RAST.CDS.543 or Oleispira_sp._MAG_02__testmultiplegenomes.RAST.CDS.716.
- ATP + 3-Phosphoglycerate ⇌ ADP + 1,3-Bisphospho-D-glycerate in the cytosol_0. ATP:3-phospho-D-glycerate 1-phosphotransferase (EC 2.7.2.3), encoded by Oleispira_sp._MAG_02__testmultiplegenomes.RAST.CDS.1599.
- H2O + NAD + Acetaldehyde → NADH + Acetate + 2 H+ in the cytosol_0. Acetaldehyde:NAD+ oxidoreductase (EC 1.2.1.3, 1.2.1.5), encoded by Oleispira_sp._MAG_02__testmultiplegenomes.RAST.CDS.966 or Oleispira_sp._MAG_02__testmultiplegenomes.RAST.CDS.1104.
- beta-D-Glucose 6-phosphate ⇌ D-fructose-6-phosphate in the cytosol_0. beta-D-Glucose 6-phosphate ketol-isomerase (EC 5.3.1.9), encoded by Oleispira_sp._MAG_02__testmultiplegenomes.RAST.CDS.1158.
- Glyceraldehyde3-phosphate ⇌ Glycerone-phosphate in the cytosol_0. D glyceraldehyde 3 phosphate aldose ketose isomerase (EC 5.3.1.1), encoded by Oleispira_sp._MAG_02__testmultiplegenomes.RAST.CDS.1629 or Oleispira_sp._MAG_02__testmultiplegenomes.RAST.CDS.2240.
- 2-Phospho-D-glycerate ⇌ 3-Phosphoglycerate in the cytosol_0. 2-Phospho-D-glycerate 2,3-phosphomutase (EC 5.4.2.1, 5.4.2.11, 5.4.2.12), encoded by Oleispira_sp._MAG_02__testmultiplegenomes.RAST.CDS.1812.
- D-glucose-6-phosphate → Glucose-1-phosphate in the cytosol_0. alpha-D-Glucose 1-phosphate 1,6-phosphomutase (EC 5.4.2.2, 5.4.2.5), encoded by unknown gene.

Genes: Oleispira_sp._MAG_02__testmultiplegenomes.RAST.CDS.759, Oleispira_sp._MAG_02__testmultiplegenomes.RAST.CDS.1048, Oleispira_sp._MAG_02__testmultiplegenomes.RAST.CDS.1697, Oleispira_sp._MAG_02__testmultiplegenomes.RAST.CDS.543, Oleispira_sp._MAG_02__testmultiplegenomes.RAST.CDS.716, Oleispira_sp._MAG_02__testmultiplegenomes.RAST.CDS.966, Oleispira_sp._MAG_02__testmultiplegenomes.RAST.CDS.1104, Oleispira_sp._MAG_02__testmultiplegenomes.RAST.CDS.1158, Oleispira_sp._MAG_02__testmultiplegenomes.RAST.CDS.1629, Oleispira_sp._MAG_02__testmultiplegenomes.RAST.CDS.2240, Oleispira_sp._MAG_02__testmultiplegenomes.RAST.CDS.291, Oleispira_sp._MAG_02__testmultiplegenomes.RAST.CDS.1696, Oleispira_sp._MAG_02__testmultiplegenomes.RAST.CDS.1599, Oleispira_sp._MAG_02__testmultiplegenomes.RAST.CDS.1812, Oleispira_sp._MAG_02__testmultiplegenomes.RAST.CDS.1943, Oleispira_sp._MAG_02__testmultiplegenomes.RAST.CDS.1944, Oleispira_sp._MAG_02__testmultiplegenomes.RAST.CDS.361, Oleispira_sp._MAG_02__testmultiplegenomes.RAST.CDS.175